Pathway: Tyrosine metabolism - Candidatus Bandiella numerosa
KEGG pathway bnu00350
Organism: Candidatus Bandiella numerosa (Prokaryotes > Bacteria > Alphaproteobacteria > Bandiella)
Derived from the reference map by orthology, which does not show that the pathway is active here.
Class: Metabolism > Amino acid metabolism

[Reactions]
- L-Tyrosine <=> 3-(4-Hydroxyphenyl)pyruvate. L-Tyrosine + 2-Oxoglutarate <=> 3-(4-Hydroxyphenyl)pyruvate + L-Glutamate (R00734, EC 2.6.1.1). Catalysed by aspartate aminotransferase: N3Z17_03110.
- 5-Carboxymethyl-2-hydroxymuconate <=> 5-Carboxy-2-oxohept-3-enedioate (R04379, EC 5.3.3.10). Catalysed by 5-carboxymethyl-2-hydroxymuconate isomerase: N3Z17_00610, N3Z17_04175.
- Succinate semialdehyde => Succinate. Succinate semialdehyde + NAD+ + H2O <=> Succinate + NADH + H+ (R00713, EC 1.2.1.16). Catalysed by succinate-semialdehyde dehydrogenase / glutarate-semialdehyde dehydrogenase: N3Z17_02825.
- Succinate semialdehyde => Succinate. Succinate semialdehyde + NADP+ + H2O <=> Succinate + NADPH + H+ (R00714, EC 1.2.1.16, 1.2.1.79). Catalysed by succinate-semialdehyde dehydrogenase / glutarate-semialdehyde dehydrogenase: N3Z17_02825.
